# ABC transporters - Dictyoglomus turgidum
KEGG pathway dtu02010
Organism: Dictyoglomus turgidum (Prokaryotes > Bacteria > Dictyoglomota > Dictyoglomus)
The steps and any description are KEGG's general ones. This genome's genes are matched to them by orthology.
Only part of this genome's gene assignments is listed here.
Class: Environmental Information Processing > Membrane transport

Interactions and regulation (reference wiring, genes placed by orthology):
* Key: -> activation, -| inhibition, => induced expression, =| repressed expression, --- binding, -+- dissociation, ..> indirect effect, -/- lost interaction, ... state change.
* Orthophosphate is linked to the complex of Dtur_0477 [pstB] + Dtur_0476 [pstA] + Dtur_0475 [pstC] + Dtur_0204 [pstS] (relation type not given)
* Lipopolysaccharide is linked to Dtur_0828 [lptB] (relation type not given)
* Maltose/Maltodextrin is linked to the complex of Dtur_0856 [malG] + Dtur_0855 [malF] + Dtur_0854 [malE] (relation type not given)
* Galactose oligosaccharide/Cyclomaltodextrin/Maltodextrin is linked to the complex of Dtur_0710 [ganQ] + Dtur_0711 [ganP] + Dtur_0712 [cycB] (relation type not given)
* L-Valine/L-Leucine/L-Isoleucine is linked to the complex of Dtur_0936 [livF] + Dtur_0935 [livG] + Dtur_0934 [livM] + Dtur_0933 [livH] + Dtur_0932 [livK] (relation type not given)
* Lactose/L-Arabinose is linked to the complex of Dtur_0506 [lacG] + Dtur_0508 [lacE] (relation type not given)
* Aldotetraouronic acid is linked to the complex of Dtur_0311 [lplC] + Dtur_0312 [lplB] + Dtur_0310 [lplA] (relation type not given)
* Oligopeptide is linked to the complex of Dtur_0668 [oppF] + Dtur_0667 [oppD] + Dtur_0666 [oppC] + Dtur_0665 [oppB] + Dtur_0664 [oppA] (relation type not given)
* D-Glucose/D-Mannose is linked to the complex of Dtur_1806 [gtsC] + Dtur_1807 [gtsB] + Dtur_1808 [gtsA] (relation type not given)
* Adenosine/Inosine/Uridine is linked to the complex of Dtur_1152 [bmpA] + Dtur_1155 [nupC] + Dtur_1153 [nupA] + Dtur_1154 [nupB] (relation type not given)
* Zinc cation is linked to the complex of Dtur_1682 [znuC] + Dtur_1683 [znuB] + Dtur_1681 [znuA] (relation type not given)
* AI-2/D-Ribose/D-Xylose is linked to the complex of Dtur_0412 [rbsC] + Dtur_0413 [rbsB]/Dtur_1643 [rbsB] (relation type not given)
* Cobalt ion is linked to the complex of Dtur_1765 [cbiQ] + Dtur_1767 [cbiM] + Dtur_1764 [cbiO] + Dtur_1766 [cbiN] (relation type not given)
* Nickel is linked to the complex of Dtur_1765 [cbiQ] + Dtur_1767 [cbiM] + Dtur_1764 [cbiO] (relation type not given)
* Biotin is linked to Dtur_0659 [bioY] (relation type not given)
* D-Rhamnose is linked to the complex of Dtur_0415 [rhaT] + Dtur_0417 [rhaQ] + Dtur_0416 [rhaP] + Dtur_0414 [rhaS] (relation type not given)
* Biotin is linked to the complex of Dtur_1012 [ecfT] + Dtur_1010 [ecfA1] + Dtur_0659 [bioY] + Dtur_1011 [ecfA2] (relation type not given)

Genes:
* Dtur_0935: branched-chain amino acid transport system ATP-binding protein [K01995]
* Dtur_0936: branched-chain amino acid transport system ATP-binding protein [K01996]
* Dtur_0933: branched-chain amino acid transport system permease protein [K01997]
* Dtur_0934: branched-chain amino acid transport system permease protein [K01998]
* Dtur_0932: branched-chain amino acid transport system substrate-binding protein [K01999]
* Dtur_1764: cobalt/nickel transport system ATP-binding protein [K02006]
* Dtur_1767: cobalt/nickel transport system permease protein [K02007]
* Dtur_1765: cobalt/nickel transport system permease protein [K02008]
* Dtur_1766: cobalt/nickel transport protein [K02009]
* Dtur_0477: phosphate transport system ATP-binding protein [K02036; EC 7.3.2.1]
* Dtur_0475: phosphate transport system permease protein [K02037]
* Dtur_0476: phosphate transport system permease protein [K02038]
* Dtur_0204: phosphate transport system substrate-binding protein [K02040]
* Dtur_0659: biotin transport system substrate-specific component [K03523]
* Dtur_0828: lipopolysaccharide export system ATP-binding protein [K06861; EC 7.5.2.5]
* Dtur_1152: basic membrane protein A and related proteins [K07335]
* Dtur_1681: zinc transport system substrate-binding protein [K09815]
* Dtur_1683: zinc transport system permease protein [K09816]
* Dtur_1682: zinc transport system ATP-binding protein [K09817; EC 7.2.2.20]
* Dtur_0854: maltose/maltodextrin transport system substrate-binding protein [K10108]
* Dtur_0855: maltose/maltodextrin transport system permease protein [K10109]
* Dtur_0856: maltose/maltodextrin transport system permease protein [K10110]
* Dtur_0508: lactose/L-arabinose transport system substrate-binding protein [K10188]
* Dtur_0506: lactose/L-arabinose transport system permease protein [K10190]
* Dtur_0413: periplasmic binding protein/LacI transcriptional regulator [K10439]
* Dtur_1643: periplasmic binding protein/LacI transcriptional regulator [K10439]
* Dtur_0412: Monosaccharide-transporting ATPase [K10440]
* Dtur_0414: rhamnose transport system substrate-binding protein [K10559]
* Dtur_0416: rhamnose transport system permease protein [K10560]
* Dtur_0417: rhamnose transport system permease protein [K10561]
* Dtur_0415: rhamnose transport system ATP-binding protein [K10562; EC 7.5.2.-]
* Dtur_0668: oligopeptide transport system ATP-binding protein [K10823]
* Dtur_0825: ATP-binding cassette, subfamily B, bacterial MsbA [K11085; EC 7.5.2.6]
* Dtur_0664: oligopeptide transport system substrate-binding protein [K15580]
* Dtur_0665: oligopeptide transport system permease protein [K15581]
* Dtur_0666: oligopeptide transport system permease protein [K15582]
* Dtur_0667: oligopeptide transport system ATP-binding protein [K15583]
* Dtur_0712: arabinogalactan oligomer / maltooligosaccharide transport system substrate-binding protein [K15770]
* Dtur_0711: arabinogalactan oligomer / maltooligosaccharide transport system permease protein [K15771]
* Dtur_0710: arabinogalactan oligomer / maltooligosaccharide transport system permease protein [K15772]
* Dtur_1012: energy-coupling factor transport system permease protein [K16785]
* Dtur_1010: energy-coupling factor transport system ATP-binding protein [K16786; EC 7.-.-.-]
* Dtur_1011: energy-coupling factor transport system ATP-binding protein [K16787; EC 7.-.-.-]
* Dtur_1808: glucose/mannose transport system substrate-binding protein [K17315]
* Dtur_1807: glucose/mannose transport system permease protein [K17316]
* Dtur_1806: glucose/mannose transport system permease protein [K17317]
* Dtur_0310: putative aldouronate transport system substrate-binding protein [K17318]
* Dtur_0312: putative aldouronate transport system permease protein [K17319]
* Dtur_0311: putative aldouronate transport system permease protein [K17320]
* Dtur_0641: ATP-binding cassette, subfamily B, multidrug efflux pump [K18887]
* Dtur_0642: ATP-binding cassette, subfamily B, multidrug efflux pump [K18888]
* Dtur_1154: general nucleoside transport system permease protein [K23535]
* Dtur_1155: general nucleoside transport system permease protein [K23536]
* Dtur_1153: general nucleoside transport system ATP-binding protein [K23537]
